DTDP-L-rhamnose biosynthesis in Flavivirga eckloniae

Class: Carbohydrate biosynthesis. Proteins placed by automatic annotation (unreviewed entries).

Member: dTDP-4-dehydrorhamnose 3,5-epimerase (EC 5.1.3.13). Genes: rfbC (C1H87_12025, A0A2K9PQT0)
  dTDP-4-dehydro-6-deoxy-alpha-D-glucose = dTDP-4-dehydro-beta-L-rhamnose [RHEA:16969]
Member: dTDP-4-dehydrorhamnose reductase (EC 1.1.1.133). Genes: C1H87_01510 (A0A2K9PLL3), rfbD (C1H87_12020, A0A2K9PQS8)
  dTDP-beta-L-rhamnose + NADP(+) = dTDP-4-dehydro-beta-L-rhamnose + NADPH + H(+) [RHEA:21796]
